Organism: Callosobruchus maculatus. Proteins placed by automatic annotation (unreviewed entries).

Member: prostaglandin-E synthase (EC 5.3.99.3). Genes: CALMAC_LOCUS3413 (A0A653BSS5)
  prostaglandin H2 = prostaglandin E2 [RHEA:12893]
  prostaglandin H2 = (12S)-hydroxy-(5Z,8E,10E)-heptadecatrienoate + malonaldehyde [RHEA:48644]

Pathway: prostaglandin biosynthesis (lipid metabolism) in Callosobruchus maculatus.
